Organism: Capsicum annuum
Source: MapMan bin assignment (PLAZA 5.0)

Genes assigned to this bin (1):
- CAN.G97.41

MapMan bin: Protein modification > glycosylation > N-linked glycosylation > oligosaccharyl transferase (OST) complex > component OST4
Identifier: 18.1.1.5.4
Parent bin: Protein modification > glycosylation > N-linked glycosylation > oligosaccharyl transferase (OST) complex
